Pathway: Zeatin biosynthesis - Ipomoea triloba (trilobed morning glory)
KEGG pathway itr00908
Organism: Ipomoea triloba (trilobed morning glory) (Eukaryotes > Plants > Eudicots > Morning-glory family)
Genes are placed on KEGG's reference pathway by orthology. The organism may not use every step.
Class: Metabolism > Metabolism of terpenoids and polyketides

Zeatin is a member of the cytokinin family, a class of phytohormones involved in various processes of growth and development in plants. Most abundant cytokinins are adenine-type, where the N6 position of adenine is substituted with an isoprenoid, such as in zeatin, or an aromatic side chain, such as in kinetin. Zeatin can be synthesized in two different pathways: the tRNA pathway and the AMP pathway. In the tRNA pathway zeatin is a recycled product of isopentenylated tRNAs. In the AMP pathway zeatin is synthesized from an isopentenyl donor, dimethylallyl diphosphate (DMAPP), and AMP, ADP, or ATP by isopentenyltransferases. After synthesis cytokinins can be glucosylated.

## Reactions
* Dimethylallyl diphosphate + tRNA => tRNA containing 6-isopentenyladenosine. Dimethylallyl diphosphate + tRNA adenine <=> Diphosphate + tRNA containing 6-isopentenyladenosine (R01122, EC 2.5.1.75). Catalysed by tRNA dimethylallyltransferase: 116009869, 116015275.
* UDP-glucose + cis-Zeatin => O-beta-D-Glucopyranosyl-cis-zeatin + UDP. UDP-glucose + cis-Zeatin <=> UDP + O-beta-D-Glucopyranosyl-cis-zeatin (R07260, EC 2.4.1.215). Catalysed by cis-zeatin O-glucosyltransferase: 116030383, 116030407, 116030557, 116017378, 116004275, 116005285, 116006390, 116007678, 116010664, 116028420, 116028515, 116028612, 116028756, 116016205, 116016207.
* Dimethylallyl diphosphate + AMP => N6-(delta2-Isopentenyl)-adenosine 5'-monophosphate. Dimethylallyl diphosphate + AMP <=> Diphosphate + N6-(delta2-Isopentenyl)-adenosine 5'-monophosphate (R04038, EC 2.5.1.27). Catalysed by adenylate dimethylallyltransferase (cytokinin synthase): 116017679, 116004733, 116005189, 115996768, 116015597, 116028965, 116028966.
* N6-(delta2-Isopentenyl)-adenosine 5'-monophosphate => trans-Zeatin riboside monophosphate. N6-(delta2-Isopentenyl)-adenosine 5'-monophosphate + [Reduced NADPH---hemoprotein reductase] + Oxygen <=> trans-Zeatin riboside monophosphate + [Oxidized NADPH---hemoprotein reductase] + H2O (R08055). Catalysed by cytokinin trans-hydroxylase: 116019035, 115998815.
* Dihydrozeatin + UDP-glucose => UDP + Dihydrozeatin-O-glucoside. Dihydrozeatin + UDP-glucose <=> Dihydrozeatin-O-glucoside + UDP (R08076, EC 2.4.1.-). Catalysed by UDP-glucosyltransferase 73C: 116030815, 116005515, 116006140, 116006307, 116021789, 116022320, 116022814, 116022953, 116028807, 116029101, 116029525, 116030117.
* N6-(Delta2-Isopentenyl)-adenine => 3-Methyl-2-butenal + Adenine. N6-(Delta2-Isopentenyl)-adenine + H2O + Acceptor <=> Adenine + 3-Methyl-2-butenal + Reduced acceptor (R05708, EC 1.5.99.12). Catalysed by cytokinin dehydrogenase: 116017596, 116031022, 116005467, 116019993, 116006468, 116026732, 116014165, 116000251, 116028775, 116000498.
* Dimethylallyl diphosphate + ATP => Isopentenyladenosine-5'-triphosphate. Dimethylallyl diphosphate + ATP <=> Isopentenyladenosine-5'-triphosphate + Diphosphate (R08051, EC 2.5.1.112). Catalysed by adenylate dimethylallyltransferase (cytokinin synthase): 116017679, 116004733, 116005189, 115996768, 116015597, 116028965, 116028966.
* Isopentenyladenosine-5'-triphosphate => trans-Zeatin riboside triphosphate. Isopentenyladenosine-5'-triphosphate + [Reduced NADPH---hemoprotein reductase] + Oxygen <=> trans-Zeatin riboside triphosphate + [Oxidized NADPH---hemoprotein reductase] + H2O (R08053). Catalysed by cytokinin trans-hydroxylase: 116019035, 115998815.
* Isopentenyladenosine-5'-diphosphate => trans-Zeatin riboside diphosphate. Isopentenyladenosine-5'-diphosphate + [Reduced NADPH---hemoprotein reductase] + Oxygen <=> trans-Zeatin riboside diphosphate + [Oxidized NADPH---hemoprotein reductase] + H2O (R08054). Catalysed by cytokinin trans-hydroxylase: 116019035, 115998815.
* Dimethylallyl diphosphate + ADP => Isopentenyladenosine-5'-diphosphate. Dimethylallyl diphosphate + ADP <=> Isopentenyladenosine-5'-diphosphate + Diphosphate (R08052, EC 2.5.1.112). Catalysed by adenylate dimethylallyltransferase (cytokinin synthase): 116017679, 116004733, 116005189, 115996768, 116015597, 116028965, 116028966.
